MapMan bin: Solute transport > porins > outer membrane porin (OEP40)
Species: Oryza sativa ssp. indica
Database: MapMan bin assignment (PLAZA 5.0)
Identifier: 24.4.6
Parent bin: Solute transport > porins

Genes assigned to this bin (3):
- OsR498G0816446400.01
- OsR498G0916902900.01
- OsR498G0917731000.01
